Homologous recombination - Mycoplasmopsis anatis
KEGG pathway mani03440
Organism: Mycoplasmopsis anatis (Prokaryotes > Bacteria > Mycoplasmatota > Mycoplasmopsis)
Projected from a reference pathway through KEGG orthologs, so not all of it need apply to this organism.
Only part of this genome's gene assignments is listed here.
Class: Genetic Information Processing > Replication and repair

Homologous recombination (HR) is essential for the accurate repair of DNA double-strand breaks (DSBs), potentially lethal lesions. HR takes place in the late S-G2 phase of the cell cycle and involves the generation of a single-stranded region of DNA, followed by strand invasion, formation of a Holliday junction, DNA synthesis using the intact strand as a template, branch migration and resolution. It is investigated that RecA/Rad51 family proteins play a central role. The breast cancer susceptibility protein Brca2 and the RecQ helicase BLM (Bloom syndrome mutated) are tumor suppressors that maintain genome integrity, at least in part, through HR.

Genes
* dnaB (DP067_00315): replicative DNA helicase [K02314; EC 5.6.2.3]
* dnaB (DP067_03450): replicative DNA helicase [K02314; EC 5.6.2.3]
* dnaG (DP067_01540): DNA primase [K02316; EC 2.7.7.101]
* DP067_01180: DNA polymerase III subunit alpha [K02337; EC 2.7.7.7]
* dnaN (DP067_02415): DNA polymerase III subunit beta [K02338; EC 2.7.7.7]
* DP067_00120: hypothetical protein [K02340; EC 2.7.7.7]
* DP067_02260: hypothetical protein [K02341; EC 2.7.7.7]
* DP067_03085: hypothetical protein [K02342; EC 2.7.7.7]
* DP067_02280: DNA polymerase III subunit gamma/tau [K02343; EC 2.7.7.7]
* DP067_04150: single-stranded DNA-binding protein [K03111]
* DP067_01195: hypothetical protein [K03346]
* DP067_03025: Holliday junction branch migration protein RuvA [K03550]
* recA (DP067_02830): recombination protein RecA [K03553]
* DP067_00330: ATP-dependent DNA helicase PcrA [K03657; EC 5.6.2.4]
* DP067_02040: PolC-type DNA polymerase III [K03763; EC 2.7.7.7]
* DP067_01200: hypothetical protein [K11144]
